# Biosynthesis of unsaturated fatty acids - Pollicipes pollicipes (gooseneck barnacle)
KEGG pathway ppoi01040
Organism: Pollicipes pollicipes (gooseneck barnacle) (Eukaryotes > Animals > other Arthropods > Crustaceans)
Projected from a reference pathway through KEGG orthologs, so not all of it need apply to this organism.
Class: Metabolism > Lipid metabolism

## beta-Oxidation, peroxisome, VLCFA (module M00861, complete in this genome)
1) (6Z,9Z,12Z,15Z,18Z,21Z)-Tetracosahexaenoyl-CoA => (2E,6Z,9Z,12Z,15Z,18Z,21Z)-Tetracosaheptaenoyl-CoA. (6Z,9Z,12Z,15Z,18Z,21Z)-Tetracosahexaenoyl-CoA + Oxygen <=> (2E,6Z,9Z,12Z,15Z,18Z,21Z)-Tetracosaheptaenoyl-CoA + Hydrogen peroxide (R07934, EC 1.3.3.6). Catalysed by acyl-CoA oxidase: 119091994, ACOX1 (119103556), 119112728.
2) (2E,6Z,9Z,12Z,15Z,18Z,21Z)-Tetracosaheptaenoyl-CoA => (3R,6Z,9Z,12Z,15Z,18Z,21Z)-3-Hydroxytetracosahexaenoyl-CoA. (3R,6Z,9Z,12Z,15Z,18Z,21Z)-3-Hydroxytetracosahexaenoyl-CoA <=> (2E,6Z,9Z,12Z,15Z,18Z,21Z)-Tetracosaheptaenoyl-CoA + H2O (R07935, EC 4.2.1.119). Catalysed by (3R)-3-hydroxyacyl-CoA dehydrogenase / 3a,7a,12a-trihydroxy-5b-cholest-24-enoyl-CoA hydratase / enoyl-CoA hydratase 2: 119094250, 119094251.
3) (3R,6Z,9Z,12Z,15Z,18Z,21Z)-3-Hydroxytetracosahexaenoyl-CoA => (6Z,9Z,12Z,15Z,18Z,21Z)-3-Oxotetracosahexaenoyl-CoA. (3R,6Z,9Z,12Z,15Z,18Z,21Z)-3-Hydroxytetracosahexaenoyl-CoA + NAD+ <=> (6Z,9Z,12Z,15Z,18Z,21Z)-3-Oxotetracosahexaenoyl-CoA + NADH + H+ (R07936, EC 1.1.1.-). Catalysed by (3R)-3-hydroxyacyl-CoA dehydrogenase / 3a,7a,12a-trihydroxy-5b-cholest-24-enoyl-CoA hydratase / enoyl-CoA hydratase 2: 119094250, 119094251.
4) (6Z,9Z,12Z,15Z,18Z,21Z)-3-Oxotetracosahexaenoyl-CoA => (4Z,7Z,10Z,13Z,16Z,19Z)-Docosahexaenoyl-CoA. (4Z,7Z,10Z,13Z,16Z,19Z)-Docosahexaenoyl-CoA + Acetyl-CoA <=> CoA + (6Z,9Z,12Z,15Z,18Z,21Z)-3-Oxotetracosahexaenoyl-CoA (R07937, EC 2.3.1.176). Catalysed by sterol carrier protein 2: 119112159.
5) New starting compound: (6Z,9Z,12Z,15Z,18Z)-Tetracosapentaenoyl-CoA => (2E,6Z,9Z,12Z,15Z,18Z)-Tetracosahexaenoyl-CoA. (6Z,9Z,12Z,15Z,18Z)-Tetracosapentaenoyl-CoA + Oxygen <=> (2E,6Z,9Z,12Z,15Z,18Z)-Tetracosahexaenoyl-CoA + Hydrogen peroxide (R07950, EC 1.3.3.6). Catalysed by acyl-CoA oxidase: 119091994, ACOX1, 119112728.
6) (2E,6Z,9Z,12Z,15Z,18Z)-Tetracosahexaenoyl-CoA => (3R,6Z,9Z,12Z,15Z,18Z)-3-Hydroxytetracosapentaenoyl-CoA. (3R,6Z,9Z,12Z,15Z,18Z)-3-Hydroxytetracosapentaenoyl-CoA <=> (2E,6Z,9Z,12Z,15Z,18Z)-Tetracosahexaenoyl-CoA + H2O (R07951, EC 4.2.1.119). Catalysed by (3R)-3-hydroxyacyl-CoA dehydrogenase / 3a,7a,12a-trihydroxy-5b-cholest-24-enoyl-CoA hydratase / enoyl-CoA hydratase 2: 119094250, 119094251.
7) (3R,6Z,9Z,12Z,15Z,18Z)-3-Hydroxytetracosapentaenoyl-CoA => (6Z,9Z,12Z,15Z,18Z)-3-Oxotetracosapentaenoyl-CoA. (3R,6Z,9Z,12Z,15Z,18Z)-3-Hydroxytetracosapentaenoyl-CoA + NAD+ <=> (6Z,9Z,12Z,15Z,18Z)-3-Oxotetracosapentaenoyl-CoA + NADH + H+ (R07952, EC 1.1.1.-). Catalysed by (3R)-3-hydroxyacyl-CoA dehydrogenase / 3a,7a,12a-trihydroxy-5b-cholest-24-enoyl-CoA hydratase / enoyl-CoA hydratase 2: 119094250, 119094251.
8) (6Z,9Z,12Z,15Z,18Z)-3-Oxotetracosapentaenoyl-CoA => (4Z,7Z,10Z,13Z,16Z)-Docosapentaenoyl-CoA. (4Z,7Z,10Z,13Z,16Z)-Docosapentaenoyl-CoA + Acetyl-CoA <=> CoA + (6Z,9Z,12Z,15Z,18Z)-3-Oxotetracosapentaenoyl-CoA (R07953, EC 2.3.1.176). Catalysed by sterol carrier protein 2: 119112159.

## Further reactions
* Palmitoyl-CoA => 3-Oxostearoyl-CoA + CO2 + CoA. Malonyl-CoA + Palmitoyl-CoA <=> 3-Oxostearoyl-CoA + CoA + CO2 (R07758, EC 2.3.1.199). Catalysed by elongation of very long chain fatty acids protein 6: 119091809, 119094774, 119104219.
* 3-Oxostearoyl-CoA + NADPH + H+ => NADP+ + 3-Hydroxyoctadecanoyl-CoA. 3-Oxostearoyl-CoA + NADPH + H+ <=> 3-Hydroxyoctadecanoyl-CoA + NADP+ (R07759, EC 1.1.1.330). Catalysed by 17beta-estradiol 17-dehydrogenase / very-long-chain 3-oxoacyl-CoA reductase: 119112715, 119113137.
* 3-Hydroxyoctadecanoyl-CoA => (2E)-Octadecenoyl-CoA. 3-Hydroxyoctadecanoyl-CoA <=> (2E)-Octadecenoyl-CoA + H2O (R07760, EC 4.2.1.134). Catalysed by very-long-chain (3R)-3-hydroxyacyl-CoA dehydratase: 119096086, 119099695, 119103137, Hacd2 (119103893).
* NADPH + H+ + (2E)-Octadecenoyl-CoA => Stearoyl-CoA. (2E)-Octadecenoyl-CoA + NADPH + H+ <=> Stearoyl-CoA + NADP+ (R07761, EC 1.3.1.93). Catalysed by very-long-chain enoyl-CoA reductase: Sc2 (119098659).
* Stearoyl-CoA => Oleoyl-CoA. Stearoyl-CoA + 2 Ferrocytochrome b5 + Oxygen + 2 H+ <=> Oleoyl-CoA + 2 Ferricytochrome b5 + 2 H2O (R02222, EC 1.14.19.1). Catalysed by stearoyl-CoA desaturase (Delta-9 desaturase): 119094949, 119111023, 119113523.
* Palmitoyl-CoA => Palmitoleoyl-CoA. Palmitoyl-CoA + 2 Ferrocytochrome b5 + Oxygen + 2 H+ <=> Palmitoleoyl-CoA + 2 Ferricytochrome b5 + 2 H2O (R12173, EC 1.14.19.1). Catalysed by stearoyl-CoA desaturase (Delta-9 desaturase): 119094949, 119111023, 119113523.

## Other genes on the map
* 119091644: elongation of very long chain fatty acids protein 4-like isoform X1 [K10249; EC 2.3.1.199]
* 119092004: elongation of very long chain fatty acids protein 4-like isoform X1 [K10249; EC 2.3.1.199]
* 119094982: elongation of very long chain fatty acids protein 1-like [K10249; EC 2.3.1.199]
* 119094983: elongation of very long chain fatty acids protein 1-like [K10249; EC 2.3.1.199]
* 119094984: elongation of very long chain fatty acids protein 4-like [K10249; EC 2.3.1.199]
* 119094986: elongation of very long chain fatty acids protein 1-like [K10249; EC 2.3.1.199]
* 119094987: elongation of very long chain fatty acids protein AAEL008004-like [K10249; EC 2.3.1.199]
* 119095026: elongation of very long chain fatty acids protein 1-like [K10249; EC 2.3.1.199]
* 119095034: elongation of very long chain fatty acids protein 1-like [K10249; EC 2.3.1.199]

## Modules complete in this genome
* Fatty acid elongation in endoplasmic reticulum (M00415)
* beta-Oxidation, peroxisome, VLCFA (M00861)
